Protein biosynthesis > organelle machinery > peptide deformylation
Cardamine hirsuta, MapMan bin assignment (PLAZA 5.0)

Identifier: 17.7.6
Parent bin: Protein biosynthesis > organelle machinery
Child terms with annotated genes: Protein biosynthesis > organelle machinery > peptide deformylation > formylmethionine deformylase (PDF) (2)

Protein biosynthesis > organelle machinery > peptide deformylation > formylmethionine deformylase (PDF) (2):
CARHR015930, CARHR198660
